Thiamine diphosphate biosynthesis in Cytobacillus solani

Class: Cofactor biosynthesis. Proteins placed by automatic annotation (unreviewed entries).

Sub-pathway: 4-methyl-5-(2-phosphoethyl)-thiazole from 5-(2-hydroxyethyl)-4-methylthiazole
Step 1 of 1: hydroxyethylthiazole kinase (EC 2.7.1.50). Genes: thiM (AN957_13825, A0A0Q3VH81)
  5-(2-hydroxyethyl)-4-methylthiazole + ATP = 4-methyl-5-(2-phosphooxyethyl)-thiazole + ADP + H(+) [RHEA:24212]

Sub-pathway: thiamine phosphate from 4-amino-2-methyl-5-diphosphomethylpyrimidine and 4-methyl-5-(2-phosphoethyl)-thiazole
Step 1 of 1: thiamine phosphate synthase (EC 2.5.1.3). Genes: thiE (AN957_13820, A0A0Q3VGW2)
  2-[(2R,5Z)-2-carboxy-4-methylthiazol-5(2H)-ylidene]ethyl phosphate + 4-amino-2-methyl-5-(diphosphooxymethyl)pyrimidine + 2 H(+) = thiamine phosphate + CO2 + diphosphate [RHEA:47844]
  2-(2-carboxy-4-methylthiazol-5-yl)ethyl phosphate + 4-amino-2-methyl-5-(diphosphooxymethyl)pyrimidine + 2 H(+) = thiamine phosphate + CO2 + diphosphate [RHEA:47848]
  4-methyl-5-(2-phosphooxyethyl)-thiazole + 4-amino-2-methyl-5-(diphosphooxymethyl)pyrimidine + H(+) = thiamine phosphate + diphosphate [RHEA:22328]

Not placed at a step:
Member: tRNA uracil 4-sulfurtransferase (EC 2.8.1.4). Genes: thiI (AN957_20955, A0A0Q3SMF2)
  [ThiI sulfur-carrier protein]-S-sulfanyl-L-cysteine + a uridine in tRNA + 2 reduced [2Fe-2S]-[ferredoxin] + ATP + H(+) = [ThiI sulfur-carrier protein]-L-cysteine + a 4-thiouridine in tRNA + 2 oxidized [2Fe-2S]-[ferredoxin] + AMP + diphosphate [RHEA:24176]
  [ThiS sulfur-carrier protein]-C-terminal Gly-Gly-AMP + S-sulfanyl-L-cysteinyl-[cysteine desulfurase] + AH2 = [ThiS sulfur-carrier protein]-C-terminal-Gly-aminoethanethioate + L-cysteinyl-[cysteine desulfurase] + A + AMP + 2 H(+) [RHEA:43340]
Member: aminopyrimidine aminohydrolase (EC 3.5.99.2). Genes: AN957_13855 (A0A0Q3QPJ8)
  4-amino-5-aminomethyl-2-methylpyrimidine + H2O = 4-amino-5-hydroxymethyl-2-methylpyrimidine + NH4(+) [RHEA:31799]
  thiamine + H2O = 5-(2-hydroxyethyl)-4-methylthiazole + 4-amino-5-hydroxymethyl-2-methylpyrimidine + H(+) [RHEA:17509]
